A KEGG organism pathway
Organism: Leopardus geoffroyi (Geoffroy's cat) (Eukaryotes > Animals > Mammals > Carnivora)
Genes are placed on KEGG's reference pathway by orthology. The organism may not use every step.

## Interactions and regulation (reference wiring, genes placed by orthology)
- L-Noradrenaline activates ADRB1/ADRB2/ADRB3 and ADRA1A/ADRA1B/ADRA1D.
- ADRA1A/ADRA1B/ADRA1D activates GNAQ.
- GNAQ activates PLCB1 group (PLCB1, PLCB4, PLCB2, PLCB3).
- PLCB1 group activates Diacylglycerol and D-myo-Inositol 1,4,5-trisphosphate.
- Diacylglycerol activates PRKCA/PRKCB/PRKCG.
- D-myo-Inositol 1,4,5-trisphosphate activates ITPR1/ITPR2/ITPR3.
- ADCY1 group (ADCY1, ADCY2, ADCY3, ADCY4, ADCY5, ADCY6, ADCY7, ADCY8, ADCY9) activates 3',5'-Cyclic AMP.
- 3',5'-Cyclic AMP activates PRKACB/PRKACA.
- PRKACB/PRKACA acts indirectly on VAMP2.
- Acetylcholine activates CHRM3.
- CHRM3 activates GNAQ.
- Calcium cation activates CALM3 group (CALM3, CALM2, CALML4, CALM1, CALML6, 123590535 [CALM], 123590817 [CALM]).
- Calcium cation acts indirectly on KCNN4, KCNMA1, BEST2 and 123590310 [AQP5].
- CALM3 group activates NOS1.
- NOS1 activates Nitric oxide.
- Nitric oxide activates GUCY1A1/GUCY1A2/GUCY1B1.
- GUCY1A1/GUCY1A2/GUCY1B1 activates 3',5'-Cyclic GMP.
- 3',5'-Cyclic GMP activates PRKG1/PRKG2.
- PRKG1/PRKG2 activates CD38/BST1.
- CD38/BST1 activates Cyclic ADP-ribose.
- Cyclic ADP-ribose activates RYR3.
- 123590310 [AQP5] changes state to 123590310 [AQP5].

## Genes
- 123598344: alpha-amylase [K01176; EC 3.2.1.1]
- CD38 (123596151): (RefSeq) ADP-ribosyl cyclase\/cyclic ADP-ribose hydrolase 1 isoform X1 [K01242; EC 3.2.2.6, 2.4.99.20]
- 123600722: sodium/potassium-transporting ATPase subunit gamma (FXYD domain-containing ion transport regulator 2) [K01538]
- ATP1A3 (123578865): sodium/potassium-transporting ATPase subunit alpha [K01539; EC 7.2.2.13]
- ATP1A4 (123586162): sodium/potassium-transporting ATPase subunit alpha [K01539; EC 7.2.2.13]
- ATP1A2 (123586163): sodium/potassium-transporting ATPase subunit alpha [K01539; EC 7.2.2.13]
- ATP1A1 (123598524): sodium/potassium-transporting ATPase subunit alpha [K01539; EC 7.2.2.13]
- ATP1B1 (123585155): (RefSeq) sodium\/potassium-transporting ATPase subunit beta-1 [K01540]
- ATP1B4 (123595066): (RefSeq) protein ATP1B4 isoform X1 [K01540]
- ATP1B2 (123604342): (RefSeq) sodium\/potassium-transporting ATPase subunit beta-2 isoform X1 [K01540]
- ATP1B3 (123611474): (RefSeq) sodium\/potassium-transporting ATPase subunit beta-3 [K01540]
- CALM3 (123578148): calmodulin [K02183]
- CALM2 (123580752): calmodulin [K02183]
- CALML4 (123582821): calmodulin [K02183]
- CALM1 (123584214): calmodulin [K02183]
- 123590535: calmodulin [K02183]
- 123590817: calmodulin [K02183]
- CALML6 (123599782): calmodulin [K02183]
- PRKCA (123603949): classical protein kinase C alpha type [K02677; EC 2.7.11.13]
- CHRM3 (123576403): muscarinic acetylcholine receptor M3 [K04131]
- ADRA1A (123586942): adrenergic receptor alpha-1A [K04135]
- ADRA1B (123611344): adrenergic receptor alpha-1B [K04136]
- ADRA1D (123580462): adrenergic receptor alpha-1D [K04137]
- ADRB1 (123577098): adrenergic receptor beta-1 [K04141]
- ADRB2 (123576656): adrenergic receptor beta-2 [K04142]
- ADRB3 (123589044): adrenergic receptor beta-3 [K04143]
- PRKACB (123598133): protein kinase A [K04345; EC 2.7.11.11]
- PRKACA (123605395): protein kinase A [K04345; EC 2.7.11.11]
- GNAQ (123593351): guanine nucleotide-binding protein G(q) subunit alpha [K04634]
- KCNMA1 (123576648): potassium large conductance calcium-activated channel subfamily M alpha member 1 [K04936]
- KCNN4 (123578834): potassium intermediate/small conductance calcium-activated channel subfamily N member 4 [K04945]
- ITPR1 (123605915): inositol 1,4,5-triphosphate receptor type 1 [K04958]
- ITPR2 (123590145): inositol 1,4,5-triphosphate receptor type 2 [K04959]
- ITPR3 (123608252): inositol 1,4,5-triphosphate receptor type 3 [K04960]
- RYR3 (123583236): ryanodine receptor 3 [K04963]
- TRPV6 (123607015): transient receptor potential cation channel subfamily V member 6 [K04975]
- SLC9A1 (123597437): solute carrier family 9 (sodium/hydrogen exchanger), member 1 [K05742]
- ATP2B4 (123586848): P-type Ca2+ transporter type 2B [K05850; EC 7.2.2.10]
- ATP2B1 (123591221): P-type Ca2+ transporter type 2B [K05850; EC 7.2.2.10]
- ATP2B3 (123595403): P-type Ca2+ transporter type 2B [K05850; EC 7.2.2.10]
- ATP2B2 (123605972): P-type Ca2+ transporter type 2B [K05850; EC 7.2.2.10]
- PLCB1 (123580491): phosphatidylinositol phospholipase C, beta [K05858; EC 3.1.4.11]
- PLCB4 (123580494): phosphatidylinositol phospholipase C, beta [K05858; EC 3.1.4.11]
- PLCB2 (123583174): phosphatidylinositol phospholipase C, beta [K05858; EC 3.1.4.11]
- PLCB3 (123601890): phosphatidylinositol phospholipase C, beta [K05858; EC 3.1.4.11]
- PRKG1 (123577326): cGMP-dependent protein kinase 1 [K07376; EC 2.7.11.12]
- ADCY1 (123606170): adenylate cyclase 1 [K08041; EC 4.6.1.1]
- ADCY2 (123578972): adenylate cyclase 2 [K08042; EC 4.6.1.1]
- ADCY3 (123581454): adenylate cyclase 3 [K08043; EC 4.6.1.1]
- ADCY4 (123583456): adenylate cyclase 4 [K08044; EC 4.6.1.1]
- ADCY5 (123610975): adenylate cyclase 5 [K08045; EC 4.6.1.1]
- ADCY6 (123590984): adenylate cyclase 6 [K08046; EC 4.6.1.1]
- ADCY7 (123579125): adenylate cyclase 7 [K08047; EC 4.6.1.1]
- ADCY8 (123585446): adenylate cyclase 8 [K08048; EC 4.6.1.1]
- ADCY9 (123589145): adenylate cyclase 9 [K08049; EC 4.6.1.1]
- 123590310: aquaporin-5 [K09867]
- SLC12A2 (123603128): solute carrier family 12 (sodium/potassium/chloride transporter), member 2 [K10951]
- GUCY1A1 (123591042): guanylate cyclase soluble subunit alpha [K12318; EC 4.6.1.2]
- GUCY1A2 (123600593): guanylate cyclase soluble subunit alpha [K12318; EC 4.6.1.2]
- GUCY1B1 (123591037): guanylate cyclase soluble subunit beta [K12319; EC 4.6.1.2]
- LPO (123603394): lactoperoxidase [K12550; EC 1.11.1.7]
- NOS1 (123587304): nitric-oxide synthase, brain [K13240; EC 1.14.13.39]
- VAMP2 (123604353): vesicle-associated membrane protein 2 [K13504]
- SLC4A2 (123607121): solute carrier family 4 (anion exchanger), member 2 [K13855]
- BEST2 (123605339): bestrophin-2 [K13879]
- MUC5AC (123600570): mucin-5 [K13908]
- MUC5B (123602113): mucin-5 [K13908]
- DMBT1 (123577443): deleted in malignant brain tumors 1 protein [K13912]
- 123590191: lysozyme C [K13915; EC 3.2.1.17]
- LYZ (123591062): lysozyme C [K13915; EC 3.2.1.17]
- CAMP (123605620): cathelicidin antimicrobial peptide [K13916]
- BST1 (123596152): (RefSeq) ADP-ribosyl cyclase\/cyclic ADP-ribose hydrolase 2 isoform X1 [K18152; EC 3.2.2.6, 2.4.99.20]
- PRKG2 (123595784): cGMP-dependent protein kinase 2 [K19477; EC 2.7.11.12]
- PRKCB (123589468): classical protein kinase C beta type [K19662; EC 2.7.11.13]
- PRKCG (123578626): classical protein kinase C gamma type [K19663; EC 2.7.11.13]

Name of this pathway: Salivary secretion - Leopardus geoffroyi (Geoffroy's cat)
KEGG pathway lgf04970
Class: Organismal Systems > Digestive system

Saliva has manifold functions in maintaining the integrity of the oral tissues, in protecting teeth from caries, in the tasting and ingestion of food, in speech and in the tolerance of tenures, for example. Salivary secretion occurs in response to stimulation by neurotransmitters released from autonomic nerve endings. There are two secretory pathways: protein exocytosis and fluid secretion. Sympathetic stimulation leads to the activation of adenylate cyclase and accumulation of intracellular cAMP. The elevation of cAMP causes the secretion of proteins such as amylase and mucin. In contrast, parasympathetic stimulation activates phospholipase C and causes the elevation of intracellular Ca2+, which leads to fluid secretion; that is, water and ion transport. Ca2+ also induces amylase secretion, but the amount is smaller than that induced by cAMP.
